NR1D2: predicted functional interactions
Reactome functional interaction network. Organism: Homo sapiens.

- NR1D2 has a predicted functional interaction (classifier score) with MED6 (0.88), NR1D1 (0.94), NR2E3 (0.92), PER3 (0.90), SIN3B (0.91), ZNF350 (0.89).